A KEGG organism pathway
Organism: Nocardia iowensis (Prokaryotes > Bacteria > Actinomycetota > Nocardia)
The steps and any description are KEGG's general ones. This genome's genes are matched to them by orthology.

## Reaction sequence 1
(1) Acetyl-CoA <=> Acetyl phosphate. Acetyl-CoA + Orthophosphate <=> CoA + Acetyl phosphate (R00230, EC 2.3.1.8). Catalysed by phosphate acetyltransferase: pta (KV110_39120).
(2) Acetyl phosphate <=> Acetate. ATP + Acetate <=> ADP + Acetyl phosphate (R00315, EC 2.7.2.1). Catalysed by acetate kinase: KV110_39115.

## Further reactions
2-Oxoglutarate + Taurine => L-Glutamate + Sulfoacetaldehyde. Taurine + 2-Oxoglutarate <=> Sulfoacetaldehyde + L-Glutamate (R01684, EC 2.6.1.55). Catalysed by taurine---2-oxoglutarate transaminase: KV110_26135, KV110_29575.
L-Glutamate => 2-Oxoglutarate. L-Glutamate + NAD+ + H2O <=> 2-Oxoglutarate + Ammonia + NADH + H+ (R00243, EC 1.4.1.2). Catalysed by glutamate dehydrogenase: KV110_09165.
Taurine => 5-L-Glutamyl-taurine. (5-L-Glutamyl)-peptide + Taurine <=> Peptide + 5-L-Glutamyl-taurine (R01687, EC 2.3.2.2). Catalysed by gamma-glutamyltranspeptidase / glutathione hydrolase: KV110_12780, KV110_27365, KV110_31670.
L-Alanine <=> Pyruvate. L-Alanine + NAD+ + H2O <=> Pyruvate + Ammonia + NADH + H+ (R00396, EC 1.4.1.1). Catalysed by alanine dehydrogenase: ald (KV110_10990), ald (KV110_18410), KV110_22090.

This pathway is Taurine and hypotaurine metabolism - Nocardia iowensis.
KEGG pathway nie00430
Class: Metabolism > Metabolism of other amino acids

## Modules complete in this genome
Phosphate acetyltransferase-acetate kinase pathway, acetyl-CoA => acetate (M00579)
